Menaquinone biosynthesis in Fontibacillus panacisegetis

Class: Quinol/quinone metabolism. Proteins placed by automatic annotation (unreviewed entries).

Sub-pathway: menaquinol from 1,4-dihydroxy-2-naphthoate
Step 2 of 2: demethylmenaquinone methyltransferase (EC 2.1.1.163). Genes: menG (SAMN04488542_1446, A0A1G7UBR4), menG (FHR92_001824, A0A7W3SST4)
  a 2-demethylmenaquinol + S-adenosyl-L-methionine = a menaquinol + S-adenosyl-L-homocysteine + H(+) [RHEA:42640]

Not placed at a step:
Member: futalosine hydrolase (EC 3.2.2.26). Genes: mqnB (SAMN04488542_101167, A0A1G7EDV3), mqnB (FHR92_002123, A0A7W3XRN3)
  futalosine + H2O = dehypoxanthine futalosine + hypoxanthine [RHEA:25904]
Member: aminodeoxyfutalosine synthase (EC 2.5.1.120). Genes: mqnE (SAMN04488542_10657, A0A1G7ILY6), mqnE (FHR92_000890, A0A7W3SQQ0)
  3-[(1-carboxyvinyl)-oxy]benzoate + S-adenosyl-L-methionine + H2O = 6-amino-6-deoxyfutalosine + hydrogencarbonate + L-methionine + H(+) [RHEA:33075]
Member: cyclic dehypoxanthinyl futalosine synthase (EC 1.21.98.1). Genes: mqnC (SAMN04488542_11822, A0A1G7PAF7), mqnC (FHR92_001491, A0A7W3SS19)
  dehypoxanthine futalosine + S-adenosyl-L-methionine = cyclic dehypoxanthinylfutalosinate + 5'-deoxyadenosine + L-methionine + H(+) [RHEA:33083]
Member: 5,8-dihydroxy-2-naphthoate synthase (EC 4.1.99.29). Genes: mqnD (SAMN04488542_101168, A0A1G7EDZ7), mqnD (FHR92_002124, A0A7W3ST34)
  cyclic dehypoxanthinylfutalosinate = 1,4-dihydroxy-6-naphthoate + dihydroxyacetone [RHEA:33087]
Member: chorismate dehydratase (EC 4.2.1.151). Genes: mqnA (SAMN04488542_1449, A0A1G7UCU3), mqnA (FHR92_001821, A0A7W3XRD1)
  chorismate = 3-[(1-carboxyvinyl)-oxy]benzoate + H2O [RHEA:40051]
Other members. Genes: SAMN04488542_11342 (A0A1G7MAM4), SAMN04488542_11340 (A0A1G7MC31), FHR92_001163 (A0A7W3SR43), FHR92_001165 (A0A7W3SRG7)
